Organism: Methylobacterium phyllostachyos. Proteins placed by automatic annotation (unreviewed entries).

Sub-pathway: CDP-diacylglycerol from sn-glycerol 3-phosphate
Step 3 of 3: phosphatidate cytidylyltransferase (EC 2.7.7.41). Genes: SAMN05216360_101254 (A0A1G9RHL6)
  a 1,2-diacyl-sn-glycero-3-phosphate + CTP + H(+) = a CDP-1,2-diacyl-sn-glycerol + diphosphate [RHEA:16229]

Pathway: CDP-diacylglycerol biosynthesis (phospholipid metabolism) in Methylobacterium phyllostachyos.
